Pentose and glucuronate interconversions - Eutrema salsugineum (saltwater cress)
KEGG pathway eus00040
Organism: Eutrema salsugineum (saltwater cress) (Eukaryotes > Plants > Eudicots > Mustard family)
Derived from the reference map by orthology, which does not show that the pathway is active here.
Class: Metabolism > Carbohydrate metabolism

Pectin degradation (module M00081, complete in this genome):
Step 1: Pectin => Pectate. Pectin + n H2O <=> n Methanol + Pectate (R02362, EC 3.1.1.11). Catalysed by pectinesterase: EUTSA_v10000702mg, EUTSA_v10001380mg, EUTSA_v10001409mg, EUTSA_v10002482mg, EUTSA_v10003734mg, EUTSA_v10003919mg, EUTSA_v10004453mg, EUTSA_v10005724mg, EUTSA_v10006472mg, EUTSA_v10007177mg, EUTSA_v10007263mg, EUTSA_v10009515mg, EUTSA_v10010228mg, EUTSA_v10011343mg, EUTSA_v10013020mg, EUTSA_v10013189mg, EUTSA_v10013190mg, EUTSA_v10013810mg, EUTSA_v10013811mg, EUTSA_v10013901mg, EUTSA_v10020314mg, EUTSA_v10020324mg, EUTSA_v10020354mg, EUTSA_v10020401mg, EUTSA_v10020457mg, EUTSA_v10024582mg, EUTSA_v10024900mg, EUTSA_v10026774mg, EUTSA_v10026924mg, EUTSA_v10028546mg, EUTSA_v10029374mg, EUTSA_v10029453mg.
Step 2: Pectate => Digalacturonate. Pectate + H2O <=> Digalacturonate + Pectate (R02360, EC 3.2.1.15). Catalysed by polygalacturonase: EUTSA_v10001153mg, EUTSA_v10001187mg, EUTSA_v10001483mg, EUTSA_v10001484mg, EUTSA_v10001486mg, EUTSA_v10001491mg, EUTSA_v10001794mg, EUTSA_v10005982mg, EUTSA_v10006416mg, EUTSA_v10007830mg, EUTSA_v10013501mg, EUTSA_v10013641mg, EUTSA_v10016680mg, EUTSA_v10018672mg, EUTSA_v10020740mg, EUTSA_v10020758mg, EUTSA_v10021935mg, EUTSA_v10023886mg, EUTSA_v10023928mg, EUTSA_v10027434mg, EUTSA_v10027449mg, EUTSA_v10027457mg, EUTSA_v10028169mg, EUTSA_v10028331mg.
Step 3: Digalacturonate => D-Galacturonate. Digalacturonate + H2O <=> 2 D-Galacturonate (R07413, EC 3.2.1.67). Catalysed by galacturan 1,4-alpha-galacturonidase: EUTSA_v10004137mg, EUTSA_v10004361mg, EUTSA_v10005587mg, EUTSA_v10007721mg, EUTSA_v10009641mg, EUTSA_v10017763mg, EUTSA_v10020501mg, EUTSA_v10020872mg, EUTSA_v10027030mg.

UDP-GlcA biosynthesis, myo-inositol => GlcA => UDP-GlcA (module M00994, complete in this genome):
Step 1: myo-Inositol => D-Glucuronate. myo-Inositol + Oxygen <=> D-Glucuronate + H2O (R01184, EC 1.13.99.1). Catalysed by inositol oxygenase: EUTSA_v10002046mg, EUTSA_v10009301mg, EUTSA_v10014148mg, EUTSA_v10025773mg.
Step 2: D-Glucuronate <=> D-Glucuronate 1-phosphate. ATP + D-Glucuronate <=> ADP + D-Glucuronate 1-phosphate (R01476, EC 2.7.1.43). Catalysed by glucuronokinase: EUTSA_v10013912mg, EUTSA_v10020980mg.
Step 3: D-Glucuronate 1-phosphate <=> UDP-glucuronate. UTP + D-Glucuronate 1-phosphate <=> Diphosphate + UDP-glucuronate (R01381, EC 2.7.7.64). Catalysed by UDP-sugar pyrophosphorylase: EUTSA_v10000457mg.

Further reactions:
- UDP-glucose <=> UDP-glucuronate. UDP-glucose + H2O + 2 NAD+ <=> UDP-glucuronate + 2 NADH + 2 H+ (R00286, EC 1.1.1.22). Catalysed by UDPglucose 6-dehydrogenase: EUTSA_v10004110mg, EUTSA_v10010007mg, EUTSA_v10013414mg, EUTSA_v10027800mg.
- D-Glucuronate <=> L-Gulonate. L-Gulonate + NADP+ <=> D-Glucuronate + NADPH + H+ (R01481, EC 1.1.1.2). Catalysed by alcohol dehydrogenase (NADP+): EUTSA_v10016020mg, EUTSA_v10016967mg.
- Xylitol <=> D-Xylulose. Xylitol + NAD+ <=> D-Xylulose + NADH + H+ (R01896, EC 1.1.1.14). Catalysed by L-iditol 2-dehydrogenase: EUTSA_v10013900mg.
- D-Xylulose <=> D-Xylulose 5-phosphate. ATP + D-Xylulose <=> ADP + D-Xylulose 5-phosphate (R01639, EC 2.7.1.17). Catalysed by xylulokinase: EUTSA_v10013140mg.
- D-Glucose 1-phosphate => UDP-glucose. UTP + D-Glucose 1-phosphate <=> Diphosphate + UDP-glucose (R00289, EC 2.7.7.64, 2.7.7.9). Catalysed by UTP--glucose-1-phosphate uridylyltransferase: EUTSA_v10013449mg, EUTSA_v10020665mg; UDP-sugar pyrophosphorylase: EUTSA_v10000457mg.
- D-Xylose <=> D-Xylulose (R01432, EC 5.3.1.5). Catalysed by xylose isomerase: EUTSA_v10013406mg.
- Pectate => D-Galacturonate. Pectate + H2O <=> D-Galacturonate + Pectate (R01982, EC 3.2.1.15, 3.2.1.67). Catalysed by polygalacturonase: EUTSA_v10001153mg, EUTSA_v10001187mg, EUTSA_v10001483mg, EUTSA_v10001484mg, EUTSA_v10001486mg, EUTSA_v10001491mg, EUTSA_v10001794mg, EUTSA_v10005982mg, EUTSA_v10006416mg, EUTSA_v10007830mg, EUTSA_v10013501mg, EUTSA_v10013641mg, EUTSA_v10016680mg, EUTSA_v10018672mg, EUTSA_v10020740mg, EUTSA_v10020758mg, EUTSA_v10021935mg, EUTSA_v10023886mg, EUTSA_v10023928mg, EUTSA_v10027434mg, EUTSA_v10027449mg, EUTSA_v10027457mg, EUTSA_v10028169mg, EUTSA_v10028331mg; galacturan 1,4-alpha-galacturonidase: EUTSA_v10004137mg, EUTSA_v10004361mg, EUTSA_v10005587mg, EUTSA_v10007721mg, EUTSA_v10009641mg, EUTSA_v10017763mg, EUTSA_v10020501mg, EUTSA_v10020872mg, EUTSA_v10027030mg.
- Pectate => 4-(4-Deoxy-alpha-D-gluc-4-enuronosyl)-D-galacturonate. Pectate <=> 4-(4-Deoxy-alpha-D-gluc-4-enuronosyl)-D-galacturonate + Pectate (R02361, EC 4.2.2.2). Catalysed by pectate lyase: EUTSA_v10010534mg, EUTSA_v10015832mg, EUTSA_v10016093mg, EUTSA_v10020972mg.
- D-Ribulose 5-phosphate <=> D-Xylulose 5-phosphate (R01529, EC 5.1.3.1). Catalysed by ribulose-phosphate 3-epimerase: EUTSA_v10004743mg, EUTSA_v10014361mg, EUTSA_v10023677mg.
- D-Ribulose <=> D-Ribulose 5-phosphate. ATP + D-Ribulose <=> ADP + D-Ribulose 5-phosphate (R01526, EC 2.7.1.47). Catalysed by D-ribulokinase: EUTSA_v10024769mg; D-ribulokinase: EUTSA_v10000118mg.

Modules complete in this genome:
- Pectin degradation (M00081)
- UDP-GlcA biosynthesis, myo-inositol => GlcA => UDP-GlcA (M00994)
